Clusters of the STRING functional association network
Organism: Laodelphax striatellus
Each line gives the genes, then the name.

A0A482WG10 (DUF1681 domain-containing protein); A0A482WHF6 (Uncharacterized protein); A0A482WJU2 (ENTH domain-containing protein); A0A482WKA8 (Uncharacterized protein); A0A482WL10 (AP complex subunit sigma); A0A482WLU4 (Uncharacterized protein); A0A482WLV0 (Clathrin light chain); A0A482WLY1 (AP-1 complex subunit gamma); A0A482WP89 (Uncharacterized protein); A0A482WPA8 (Uncharacterized protein); A0A482WQJ8 (Uncharacterized protein); A0A482WQY9 (Uncharacterized protein); A0A482WST7 (Uncharacterized protein); A0A482WTZ7 (Uncharacterized protein); A0A482WU22 (Uncharacterized protein); A0A482WUW4 (MHD domain-containing protein); A0A482WWD4 (EH domain-containing protein); A0A482WX69 (Uncharacterized protein); A0A482WYY2 (Clathrin light chain); A0A482X2P8 (VPS10 domain-containing protein); A0A482X3H5 (Clathrin heavy chain); A0A482X6H8 (Uncharacterized protein); A0A482X6T6 (Protein kinase domain-containing protein); A0A482X704 (Uncharacterized protein); A0A482X774 (Uncharacterized protein); A0A482X8P8 (Clathrin heavy chain); A0A482X927 (AP complex subunit beta); A0A482XAY1 (MHD domain-containing protein); A0A482XDB2 (AP-2 complex subunit alpha); A0A482XDB8 (Uncharacterized protein); A0A482XG21 (Uncharacterized protein); A0A482XQL4 (ENTH domain-containing protein); A0A482XQZ9 (Uncharacterized protein); A0A482XSP3 (AP complex subunit sigma); A0A482XT93 (Rho-GAP domain-containing protein) -> Clathrin coat, and RHOBTB3 ATPase cycle
A0A482WG10 (DUF1681 domain-containing protein); A0A482WHF6 (Uncharacterized protein); A0A482WJU2 (ENTH domain-containing protein); A0A482WKA8 (Uncharacterized protein); A0A482WL10 (AP complex subunit sigma); A0A482WLU4 (Uncharacterized protein); A0A482WLV0 (Clathrin light chain); A0A482WLY1 (AP-1 complex subunit gamma); A0A482WQJ8 (Uncharacterized protein); A0A482WQY9 (Uncharacterized protein); A0A482WU22 (Uncharacterized protein); A0A482WWD4 (EH domain-containing protein); A0A482WX69 (Uncharacterized protein); A0A482WYY2 (Clathrin light chain); A0A482X2P8 (VPS10 domain-containing protein); A0A482X3H5 (Clathrin heavy chain); A0A482X6H8 (Uncharacterized protein); A0A482X6T6 (Protein kinase domain-containing protein); A0A482X704 (Uncharacterized protein); A0A482X774 (Uncharacterized protein); A0A482X8P8 (Clathrin heavy chain); A0A482X927 (AP complex subunit beta); A0A482XAY1 (MHD domain-containing protein); A0A482XDB2 (AP-2 complex subunit alpha); A0A482XDB8 (Uncharacterized protein); A0A482XG21 (Uncharacterized protein); A0A482XQL4 (ENTH domain-containing protein); A0A482XQZ9 (Uncharacterized protein); A0A482XSP3 (AP complex subunit sigma); A0A482XT93 (Rho-GAP domain-containing protein) -> Clathrin coat, and AP180 N-terminal homology (ANTH) domain
A0A482WG10 (DUF1681 domain-containing protein); A0A482WHF6 (Uncharacterized protein); A0A482WJU2 (ENTH domain-containing protein); A0A482WKA8 (Uncharacterized protein); A0A482WL10 (AP complex subunit sigma); A0A482WLU4 (Uncharacterized protein); A0A482WLV0 (Clathrin light chain); A0A482WLY1 (AP-1 complex subunit gamma); A0A482WQJ8 (Uncharacterized protein); A0A482WU22 (Uncharacterized protein); A0A482WWD4 (EH domain-containing protein); A0A482WX69 (Uncharacterized protein); A0A482WYY2 (Clathrin light chain); A0A482X2P8 (VPS10 domain-containing protein); A0A482X3H5 (Clathrin heavy chain); A0A482X704 (Uncharacterized protein); A0A482X774 (Uncharacterized protein); A0A482X8P8 (Clathrin heavy chain); A0A482X927 (AP complex subunit beta); A0A482XAY1 (MHD domain-containing protein); A0A482XDB2 (AP-2 complex subunit alpha); A0A482XG21 (Uncharacterized protein); A0A482XQL4 (ENTH domain-containing protein); A0A482XSP3 (AP complex subunit sigma) -> Clathrin coat, and AP180 N-terminal homology (ANTH) domain
A0A482WG10 (DUF1681 domain-containing protein); A0A482WL10 (AP complex subunit sigma); A0A482WLU4 (Uncharacterized protein); A0A482WLV0 (Clathrin light chain); A0A482WLY1 (AP-1 complex subunit gamma); A0A482WU22 (Uncharacterized protein); A0A482WX69 (Uncharacterized protein); A0A482WYY2 (Clathrin light chain); A0A482X3H5 (Clathrin heavy chain); A0A482X704 (Uncharacterized protein); A0A482X774 (Uncharacterized protein); A0A482X8P8 (Clathrin heavy chain); A0A482X927 (AP complex subunit beta); A0A482XAY1 (MHD domain-containing protein); A0A482XDB2 (AP-2 complex subunit alpha); A0A482XG21 (Uncharacterized protein); A0A482XQL4 (ENTH domain-containing protein); A0A482XSP3 (AP complex subunit sigma) -> Clathrin coat, and I/LWEQ domain
A0A482WLU4 (Uncharacterized protein); A0A482WLV0 (Clathrin light chain); A0A482WYY2 (Clathrin light chain); A0A482X3H5 (Clathrin heavy chain); A0A482X8P8 (Clathrin heavy chain); A0A482XG21 (Uncharacterized protein); A0A482XQL4 (ENTH domain-containing protein) -> Clathrin complex, and ENTH domain
A0A482WG10 (DUF1681 domain-containing protein); A0A482WL10 (AP complex subunit sigma); A0A482WX69 (Uncharacterized protein); A0A482X704 (Uncharacterized protein); A0A482X774 (Uncharacterized protein); A0A482XAY1 (MHD domain-containing protein); A0A482XDB2 (AP-2 complex subunit alpha) -> Mixed, incl. Eps15 homology domain, and Clathrin adaptor, mu subunit
A0A482WJK4 (Uncharacterized protein); A0A482WZX4 (Uncharacterized protein); A0A482X2A6 (SH3 domain-containing protein); A0A482X6K4 (Uncharacterized protein); A0A482XK77 (Uncharacterized protein) -> Dynamin stalk domain, and BAR domain
A0A482WF09 (Clat_adaptor_s domain-containing protein); A0A482X1I9 (AP3B1_C domain-containing protein); A0A482X265 (MHD domain-containing protein); A0A482XPZ0 (AP-3 complex subunit delta); A0A482XVA0 (AP-3 complex subunit beta) -> AP-3 adaptor complex
A0A482WDR8 (Uncharacterized protein); A0A482WDR9 (Cytosine-specific methyltransferase); A0A482WGT1 (SH3 domain-containing protein); A0A482WHD7 (Tubulin gamma chain); A0A482WHK0 (Uncharacterized protein); A0A482WHP5 (C2 domain-containing protein); A0A482WHY8 (FIP-RBD domain-containing protein); A0A482WJ22 (Uncharacterized protein); A0A482WKI1 (YDG domain-containing protein); A0A482WNG4 (Uncharacterized protein); A0A482WNV7 (Uncharacterized protein); A0A482WQG6 (Gamma-tubulin complex component); A0A482WQV9 (Uncharacterized protein); A0A482WTL3 (Gamma-tubulin complex component); A0A482WUL0 (Uncharacterized protein); A0A482WUS6 (Gamma-tubulin complex component); A0A482WVF7 (Uncharacterized protein); A0A482WXJ4 (Uncharacterized protein); A0A482X041 (Uncharacterized protein); A0A482X354 (Uncharacterized protein); A0A482X520 (Uncharacterized protein); A0A482X7X9 (RmlD_sub_bind domain-containing protein); A0A482X872 (Uncharacterized protein); A0A482XAL6 (Uncharacterized protein); A0A482XAS8 (Gamma-tubulin complex component); A0A482XBA6 (Gamma-tubulin complex component); A0A482XFL5 (S-adenosylmethionine synthase); A0A482XFZ0 (Cnn_1N domain-containing protein); A0A482XGA5 (Sidoreflexin); A0A482XGV5 (Gamma-tubulin complex component); A0A482XHA9 (Uncharacterized protein); A0A482XJK1 (Cnn_1N domain-containing protein); A0A482XMV9 (Uncharacterized protein); A0A482XNN5 (TACC_C domain-containing protein); A0A482XT77 (Tubulin domain-containing protein) -> Mixed, incl. Gamma-tubulin complex, and Maintenance of DNA methylation
A0A482WGT1 (SH3 domain-containing protein); A0A482WHD7 (Tubulin gamma chain); A0A482WHK0 (Uncharacterized protein); A0A482WHP5 (C2 domain-containing protein); A0A482WHY8 (FIP-RBD domain-containing protein); A0A482WJ22 (Uncharacterized protein); A0A482WNV7 (Uncharacterized protein); A0A482WQG6 (Gamma-tubulin complex component); A0A482WTL3 (Gamma-tubulin complex component); A0A482WUL0 (Uncharacterized protein); A0A482WUS6 (Gamma-tubulin complex component); A0A482X041 (Uncharacterized protein); A0A482X354 (Uncharacterized protein); A0A482X520 (Uncharacterized protein); A0A482X872 (Uncharacterized protein); A0A482XAL6 (Uncharacterized protein); A0A482XAS8 (Gamma-tubulin complex component); A0A482XBA6 (Gamma-tubulin complex component); A0A482XFZ0 (Cnn_1N domain-containing protein); A0A482XGA5 (Sidoreflexin); A0A482XGV5 (Gamma-tubulin complex component); A0A482XHA9 (Uncharacterized protein); A0A482XJK1 (Cnn_1N domain-containing protein); A0A482XMV9 (Uncharacterized protein); A0A482XNN5 (TACC_C domain-containing protein); A0A482XT77 (Tubulin domain-containing protein) -> Mixed, incl. Gamma-tubulin complex, and Regulation of microtubule nucleation
A0A482WHD7 (Tubulin gamma chain); A0A482WJ22 (Uncharacterized protein); A0A482WQG6 (Gamma-tubulin complex component); A0A482WTL3 (Gamma-tubulin complex component); A0A482WUS6 (Gamma-tubulin complex component); A0A482X041 (Uncharacterized protein); A0A482X872 (Uncharacterized protein); A0A482XAL6 (Uncharacterized protein); A0A482XAS8 (Gamma-tubulin complex component); A0A482XBA6 (Gamma-tubulin complex component); A0A482XFZ0 (Cnn_1N domain-containing protein); A0A482XGV5 (Gamma-tubulin complex component); A0A482XHA9 (Uncharacterized protein); A0A482XJK1 (Cnn_1N domain-containing protein); A0A482XNN5 (TACC_C domain-containing protein); A0A482XT77 (Tubulin domain-containing protein) -> Gamma-tubulin complex, and Regulation of microtubule nucleation
A0A482WHD7 (Tubulin gamma chain); A0A482WJ22 (Uncharacterized protein); A0A482WQG6 (Gamma-tubulin complex component); A0A482WTL3 (Gamma-tubulin complex component); A0A482WUS6 (Gamma-tubulin complex component); A0A482XAL6 (Uncharacterized protein); A0A482XAS8 (Gamma-tubulin complex component); A0A482XBA6 (Gamma-tubulin complex component); A0A482XGV5 (Gamma-tubulin complex component); A0A482XT77 (Tubulin domain-containing protein) -> Gamma-tubulin complex
A0A482WHD7 (Tubulin gamma chain); A0A482WQG6 (Gamma-tubulin complex component); A0A482WTL3 (Gamma-tubulin complex component); A0A482XAL6 (Uncharacterized protein); A0A482XGV5 (Gamma-tubulin complex component) -> Gamma tubulin complex component, C-terminal
A0A482X041 (Uncharacterized protein); A0A482X872 (Uncharacterized protein); A0A482XFZ0 (Cnn_1N domain-containing protein); A0A482XHA9 (Uncharacterized protein); A0A482XJK1 (Cnn_1N domain-containing protein); A0A482XNN5 (TACC_C domain-containing protein) -> Regulation of microtubule nucleation, and Pronuclear migration
A0A482WGT1 (SH3 domain-containing protein); A0A482WHK0 (Uncharacterized protein); A0A482WHP5 (C2 domain-containing protein); A0A482WHY8 (FIP-RBD domain-containing protein); A0A482WNV7 (Uncharacterized protein); A0A482WUL0 (Uncharacterized protein); A0A482X354 (Uncharacterized protein); A0A482X520 (Uncharacterized protein); A0A482XGA5 (Sidoreflexin); A0A482XMV9 (Uncharacterized protein) -> Mixed, incl. Proline-rich region binding, and Rab11-family interacting protein class I
A0A482WGT1 (SH3 domain-containing protein); A0A482WHK0 (Uncharacterized protein); A0A482X354 (Uncharacterized protein); A0A482X520 (Uncharacterized protein); A0A482XMV9 (Uncharacterized protein) -> Proline-rich region binding, and Lysozyme-like domain superfamily
A0A482WHP5 (C2 domain-containing protein); A0A482WHY8 (FIP-RBD domain-containing protein); A0A482WNV7 (Uncharacterized protein); A0A482WUL0 (Uncharacterized protein); A0A482XGA5 (Sidoreflexin) -> Rab11-family interacting protein class I, and Dilute domain
A0A482WDR8 (Uncharacterized protein); A0A482WDR9 (Cytosine-specific methyltransferase); A0A482WQV9 (Uncharacterized protein); A0A482X7X9 (RmlD_sub_bind domain-containing protein); A0A482XFL5 (S-adenosylmethionine synthase) -> C-5 methylation of cytosine, and S-adenosylmethionine biosynthetic process
A0A482WEK2 (Uncharacterized protein); A0A482WEQ6 (Uncharacterized protein); A0A482WFR2 (Uncharacterized protein); A0A482WFV1 (Uncharacterized protein); A0A482WFZ1 (Uncharacterized protein); A0A482WJR6 (IlGF domain-containing protein); A0A482WK50 (Tyrosine-protein phosphatase domain-containing protein); A0A482WLK9 (ANK_REP_REGION domain-containing protein); A0A482WM22 (Uncharacterized protein); A0A482WM48 (Uncharacterized protein); A0A482WNL4 (Uncharacterized protein); A0A482WQJ3 (Uncharacterized protein); A0A482WR18 (Uncharacterized protein); A0A482WR54 (Ig-like domain-containing protein); A0A482WR75 (Uncharacterized protein); A0A482WS08 (Uncharacterized protein); A0A482WSN6 (Uncharacterized protein); A0A482WSP5 (Uncharacterized protein); A0A482WT99 (Ig-like domain-containing protein); A0A482WUI7 (Uncharacterized protein); A0A482WWE8 (G_PROTEIN_RECEP_F1_2 domain-containing protein); A0A482WWP8 (Uncharacterized protein); A0A482WYC2 (Uncharacterized protein); A0A482WZC7 (Uncharacterized protein); A0A482WZM7 (Ig-like domain-containing protein); A0A482X360 (Uncharacterized protein); A0A482X4W9 (Uncharacterized protein); A0A482X4X6 (SH2 domain-containing protein); A0A482X5P4 (Uncharacterized protein); A0A482X5W0 (Protein kinase domain-containing protein); A0A482X5Z6 (Uncharacterized protein); A0A482X8K6 (Uncharacterized protein); A0A482X8W5 (I-set domain-containing protein); A0A482XA58 (Uncharacterized protein); A0A482XAC4 (Mitogen-activated protein kinase); A0A482XAL9 (Uncharacterized protein); A0A482XAP9 (Uncharacterized protein); A0A482XCJ6 (Ig-like domain-containing protein); A0A482XD44 (Uncharacterized protein); A0A482XDD1 (Protein kinase domain-containing protein); A0A482XDT1 (Uncharacterized protein); A0A482XEG6 (Pkinase_Tyr domain-containing protein); A0A482XEJ0 (Uncharacterized protein); A0A482XF72 (Protein kinase domain-containing protein); A0A482XFN4 (Uncharacterized protein); A0A482XFU7 (Uncharacterized protein); A0A482XGV0 (Ig-like domain-containing protein); A0A482XIM3 (Ig-like domain-containing protein); A0A482XJH6 (Pkinase_Tyr domain-containing protein); A0A482XK92 (ANF_receptor domain-containing protein); A0A482XKE3 (Ig-like domain-containing protein); A0A482XLL4 (Uncharacterized protein); A0A482XLS6 (Fibronectin type-III domain-containing protein); A0A482XMB5 (Uncharacterized protein); A0A482XQD5 (Uncharacterized protein); A0A482XSQ4 (Pkinase_Tyr domain-containing protein); A0A482XVW7 (Uncharacterized protein) -> Mixed, incl. Immunoglobulin I-set, and Tyrosine-specific protein phosphatase, PTPase domain
A0A482WJ19 (Dynein light intermediate chain); A0A482WJF9 (Uncharacterized protein); A0A482WNS6 (DHC_N2 domain-containing protein); A0A482WPT2 (Uncharacterized protein); A0A482WPY2 (Uncharacterized protein); A0A482WR73 (WD_REPEATS_REGION domain-containing protein); A0A482WWQ9 (WD_REPEATS_REGION domain-containing protein); A0A482WWT3 (AAA_8 domain-containing protein); A0A482WYJ0 (Uncharacterized protein); A0A482WYK3 (Dynein light chain); A0A482WYZ6 (Uncharacterized protein); A0A482WZE9 (DHC_N2 domain-containing protein); A0A482WZH8 (Uncharacterized protein); A0A482X147 (Uncharacterized protein); A0A482X5F2 (Dynein light chain); A0A482X663 (Dynein light chain); A0A482X6S8 (Uncharacterized protein); A0A482X722 (Uncharacterized protein); A0A482X7K0 (Uncharacterized protein); A0A482X7S1 (Uncharacterized protein); A0A482XAB0 (WD_REPEATS_REGION domain-containing protein); A0A482XAM0 (Uncharacterized protein); A0A482XB21 (Uncharacterized protein); A0A482XC53 (DHC_N1 domain-containing protein); A0A482XCQ9 (Uncharacterized protein); A0A482XDH3 (AAA_6 domain-containing protein); A0A482XFR3 (WD_REPEATS_REGION domain-containing protein); A0A482XG93 (Dynein light chain roadblock); A0A482XH82 (Uncharacterized protein); A0A482XHI2 (Dynein light chain); A0A482XII4 (AAA_9 domain-containing protein); A0A482XM32 (Uncharacterized protein); A0A482XML7 (Uncharacterized protein); A0A482XN45 (WD_REPEATS_REGION domain-containing protein); A0A482XQW6 (Uncharacterized protein); A0A482XSW1 (AAA_lid_1 domain-containing protein); A0A482XTZ1 (DHC_N2 domain-containing protein) -> Dynein complex
A0A482WJ19 (Dynein light intermediate chain); A0A482WJF9 (Uncharacterized protein); A0A482WNS6 (DHC_N2 domain-containing protein); A0A482WR73 (WD_REPEATS_REGION domain-containing protein); A0A482WWQ9 (WD_REPEATS_REGION domain-containing protein); A0A482WWT3 (AAA_8 domain-containing protein); A0A482WYJ0 (Uncharacterized protein); A0A482WYK3 (Dynein light chain); A0A482WZH8 (Uncharacterized protein); A0A482X147 (Uncharacterized protein); A0A482X5F2 (Dynein light chain); A0A482X663 (Dynein light chain); A0A482X722 (Uncharacterized protein); A0A482X7K0 (Uncharacterized protein); A0A482X7S1 (Uncharacterized protein); A0A482XAM0 (Uncharacterized protein); A0A482XB21 (Uncharacterized protein); A0A482XC53 (DHC_N1 domain-containing protein); A0A482XCQ9 (Uncharacterized protein); A0A482XDH3 (AAA_6 domain-containing protein); A0A482XFR3 (WD_REPEATS_REGION domain-containing protein); A0A482XG93 (Dynein light chain roadblock); A0A482XH82 (Uncharacterized protein); A0A482XHI2 (Dynein light chain); A0A482XII4 (AAA_9 domain-containing protein); A0A482XM32 (Uncharacterized protein); A0A482XML7 (Uncharacterized protein); A0A482XN45 (WD_REPEATS_REGION domain-containing protein); A0A482XQW6 (Uncharacterized protein); A0A482XSW1 (AAA_lid_1 domain-containing protein); A0A482XTZ1 (DHC_N2 domain-containing protein) -> Dynein complex
A0A482WJ19 (Dynein light intermediate chain); A0A482WJF9 (Uncharacterized protein); A0A482WR73 (WD_REPEATS_REGION domain-containing protein); A0A482WWQ9 (WD_REPEATS_REGION domain-containing protein); A0A482WWT3 (AAA_8 domain-containing protein); A0A482WYK3 (Dynein light chain); A0A482X147 (Uncharacterized protein); A0A482X5F2 (Dynein light chain); A0A482X663 (Dynein light chain); A0A482X722 (Uncharacterized protein); A0A482XAM0 (Uncharacterized protein); A0A482XB21 (Uncharacterized protein); A0A482XC53 (DHC_N1 domain-containing protein); A0A482XCQ9 (Uncharacterized protein); A0A482XFR3 (WD_REPEATS_REGION domain-containing protein); A0A482XG93 (Dynein light chain roadblock); A0A482XH82 (Uncharacterized protein); A0A482XHI2 (Dynein light chain); A0A482XM32 (Uncharacterized protein); A0A482XML7 (Uncharacterized protein); A0A482XN45 (WD_REPEATS_REGION domain-containing protein); A0A482XQW6 (Uncharacterized protein); A0A482XTZ1 (DHC_N2 domain-containing protein) -> Cytoplasmic dynein complex, and Dynein heavy chain binding
A0A482WJ19 (Dynein light intermediate chain); A0A482WJF9 (Uncharacterized protein); A0A482WWQ9 (WD_REPEATS_REGION domain-containing protein); A0A482WYK3 (Dynein light chain); A0A482X147 (Uncharacterized protein); A0A482X663 (Dynein light chain); A0A482X722 (Uncharacterized protein); A0A482XAM0 (Uncharacterized protein); A0A482XCQ9 (Uncharacterized protein); A0A482XFR3 (WD_REPEATS_REGION domain-containing protein); A0A482XG93 (Dynein light chain roadblock); A0A482XHI2 (Dynein light chain); A0A482XML7 (Uncharacterized protein); A0A482XN45 (WD_REPEATS_REGION domain-containing protein); A0A482XQW6 (Uncharacterized protein) -> Cytoplasmic dynein complex
A0A482WJ19 (Dynein light intermediate chain); A0A482WYK3 (Dynein light chain); A0A482X147 (Uncharacterized protein); A0A482X663 (Dynein light chain); A0A482X722 (Uncharacterized protein); A0A482XCQ9 (Uncharacterized protein); A0A482XFR3 (WD_REPEATS_REGION domain-containing protein); A0A482XG93 (Dynein light chain roadblock); A0A482XML7 (Uncharacterized protein); A0A482XN45 (WD_REPEATS_REGION domain-containing protein) -> Cytoplasmic dynein complex
A0A482WJ19 (Dynein light intermediate chain); A0A482WYK3 (Dynein light chain); A0A482XCQ9 (Uncharacterized protein); A0A482XG93 (Dynein light chain roadblock); A0A482XN45 (WD_REPEATS_REGION domain-containing protein) -> Dynein, and Tctex-1 family
A0A482WEK2 (Uncharacterized protein); A0A482WFR2 (Uncharacterized protein); A0A482WFV1 (Uncharacterized protein); A0A482WFZ1 (Uncharacterized protein); A0A482WJR6 (IlGF domain-containing protein); A0A482WK50 (Tyrosine-protein phosphatase domain-containing protein); A0A482WLK9 (ANK_REP_REGION domain-containing protein); A0A482WM22 (Uncharacterized protein); A0A482WM48 (Uncharacterized protein); A0A482WNL4 (Uncharacterized protein); A0A482WQJ3 (Uncharacterized protein); A0A482WR54 (Ig-like domain-containing protein); A0A482WR75 (Uncharacterized protein); A0A482WS08 (Uncharacterized protein); A0A482WSN6 (Uncharacterized protein); A0A482WT99 (Ig-like domain-containing protein); A0A482WUI7 (Uncharacterized protein); A0A482WWE8 (G_PROTEIN_RECEP_F1_2 domain-containing protein); A0A482WWP8 (Uncharacterized protein); A0A482WZC7 (Uncharacterized protein); A0A482WZM7 (Ig-like domain-containing protein); A0A482X4W9 (Uncharacterized protein); A0A482X4X6 (SH2 domain-containing protein); A0A482X5P4 (Uncharacterized protein); A0A482X5W0 (Protein kinase domain-containing protein); A0A482X5Z6 (Uncharacterized protein); A0A482X8K6 (Uncharacterized protein); A0A482X8W5 (I-set domain-containing protein); A0A482XA58 (Uncharacterized protein); A0A482XAC4 (Mitogen-activated protein kinase); A0A482XAL9 (Uncharacterized protein); A0A482XAP9 (Uncharacterized protein); A0A482XCJ6 (Ig-like domain-containing protein); A0A482XD44 (Uncharacterized protein); A0A482XDD1 (Protein kinase domain-containing protein); A0A482XDT1 (Uncharacterized protein); A0A482XEG6 (Pkinase_Tyr domain-containing protein); A0A482XF72 (Protein kinase domain-containing protein); A0A482XFN4 (Uncharacterized protein); A0A482XFU7 (Uncharacterized protein); A0A482XIM3 (Ig-like domain-containing protein); A0A482XJH6 (Pkinase_Tyr domain-containing protein); A0A482XK92 (ANF_receptor domain-containing protein); A0A482XKE3 (Ig-like domain-containing protein); A0A482XLL4 (Uncharacterized protein); A0A482XLS6 (Fibronectin type-III domain-containing protein); A0A482XMB5 (Uncharacterized protein); A0A482XQD5 (Uncharacterized protein); A0A482XSQ4 (Pkinase_Tyr domain-containing protein); A0A482XVW7 (Uncharacterized protein) -> Mixed, incl. Immunoglobulin I-set, and Protein tyrosine kinase activity
A0A482WR73 (WD_REPEATS_REGION domain-containing protein); A0A482WWT3 (AAA_8 domain-containing protein); A0A482X5F2 (Dynein light chain); A0A482XH82 (Uncharacterized protein); A0A482XM32 (Uncharacterized protein) -> Dynein heavy chain binding, and Dynein light chain type 1
A0A482WFR2 (Uncharacterized protein); A0A482WFV1 (Uncharacterized protein); A0A482WFZ1 (Uncharacterized protein); A0A482WJR6 (IlGF domain-containing protein); A0A482WLK9 (ANK_REP_REGION domain-containing protein); A0A482WM22 (Uncharacterized protein); A0A482WM48 (Uncharacterized protein); A0A482WNL4 (Uncharacterized protein); A0A482WQJ3 (Uncharacterized protein); A0A482WR75 (Uncharacterized protein); A0A482WS08 (Uncharacterized protein); A0A482WSN6 (Uncharacterized protein); A0A482WUI7 (Uncharacterized protein); A0A482WWE8 (G_PROTEIN_RECEP_F1_2 domain-containing protein); A0A482WWP8 (Uncharacterized protein); A0A482WZC7 (Uncharacterized protein); A0A482WZM7 (Ig-like domain-containing protein); A0A482X4W9 (Uncharacterized protein); A0A482X4X6 (SH2 domain-containing protein); A0A482X5P4 (Uncharacterized protein); A0A482X5W0 (Protein kinase domain-containing protein); A0A482X5Z6 (Uncharacterized protein); A0A482X8W5 (I-set domain-containing protein); A0A482XA58 (Uncharacterized protein); A0A482XAC4 (Mitogen-activated protein kinase); A0A482XAL9 (Uncharacterized protein); A0A482XAP9 (Uncharacterized protein); A0A482XD44 (Uncharacterized protein); A0A482XDD1 (Protein kinase domain-containing protein); A0A482XDT1 (Uncharacterized protein); A0A482XEG6 (Pkinase_Tyr domain-containing protein); A0A482XF72 (Protein kinase domain-containing protein); A0A482XFN4 (Uncharacterized protein); A0A482XIM3 (Ig-like domain-containing protein); A0A482XJH6 (Pkinase_Tyr domain-containing protein); A0A482XK92 (ANF_receptor domain-containing protein); A0A482XKE3 (Ig-like domain-containing protein); A0A482XLL4 (Uncharacterized protein); A0A482XLS6 (Fibronectin type-III domain-containing protein); A0A482XMB5 (Uncharacterized protein); A0A482XQD5 (Uncharacterized protein); A0A482XSQ4 (Pkinase_Tyr domain-containing protein); A0A482XVW7 (Uncharacterized protein) -> Mixed, incl. Protein tyrosine kinase activity, and Cytoskeletal motor activator activity
A0A482WNS6 (DHC_N2 domain-containing protein); A0A482WYJ0 (Uncharacterized protein); A0A482WZH8 (Uncharacterized protein); A0A482X7K0 (Uncharacterized protein); A0A482X7S1 (Uncharacterized protein); A0A482XDH3 (AAA_6 domain-containing protein); A0A482XII4 (AAA_9 domain-containing protein); A0A482XSW1 (AAA_lid_1 domain-containing protein) -> Dynein heavy chain
A0A482WFR2 (Uncharacterized protein); A0A482WFV1 (Uncharacterized protein); A0A482WFZ1 (Uncharacterized protein); A0A482WJR6 (IlGF domain-containing protein); A0A482WLK9 (ANK_REP_REGION domain-containing protein); A0A482WM22 (Uncharacterized protein); A0A482WM48 (Uncharacterized protein); A0A482WNL4 (Uncharacterized protein); A0A482WQJ3 (Uncharacterized protein); A0A482WR75 (Uncharacterized protein); A0A482WS08 (Uncharacterized protein); A0A482WSN6 (Uncharacterized protein); A0A482WUI7 (Uncharacterized protein); A0A482WWE8 (G_PROTEIN_RECEP_F1_2 domain-containing protein); A0A482WWP8 (Uncharacterized protein); A0A482WZC7 (Uncharacterized protein); A0A482WZM7 (Ig-like domain-containing protein); A0A482X4W9 (Uncharacterized protein); A0A482X4X6 (SH2 domain-containing protein); A0A482X5P4 (Uncharacterized protein); A0A482X5W0 (Protein kinase domain-containing protein); A0A482X5Z6 (Uncharacterized protein); A0A482X8W5 (I-set domain-containing protein); A0A482XA58 (Uncharacterized protein); A0A482XAL9 (Uncharacterized protein); A0A482XAP9 (Uncharacterized protein); A0A482XDD1 (Protein kinase domain-containing protein); A0A482XDT1 (Uncharacterized protein); A0A482XEG6 (Pkinase_Tyr domain-containing protein); A0A482XF72 (Protein kinase domain-containing protein); A0A482XFN4 (Uncharacterized protein); A0A482XIM3 (Ig-like domain-containing protein); A0A482XJH6 (Pkinase_Tyr domain-containing protein); A0A482XKE3 (Ig-like domain-containing protein); A0A482XLL4 (Uncharacterized protein); A0A482XLS6 (Fibronectin type-III domain-containing protein); A0A482XQD5 (Uncharacterized protein); A0A482XSQ4 (Pkinase_Tyr domain-containing protein) -> Mixed, incl. Protein tyrosine kinase activity, and Cytoskeletal motor activator activity
